Organism: Spirodela polyrhiza
Source: MapMan bin assignment (PLAZA 5.0)

Genes assigned to this bin (1):
- Spipo16G0047100

MapMan bin: Protein biosynthesis > translation initiation > mRNA loading > eIF-iso4F unwinding complex > component eIF-iso4E
Identifier: 17.4.2.4.1
Parent bin: Protein biosynthesis > translation initiation > mRNA loading > eIF-iso4F unwinding complex
